Taurine biosynthesis in Fregetta grallaria

Class: Organosulfur biosynthesis. Proteins placed by automatic annotation (unreviewed entries).

Sub-pathway: hypotaurine from L-cysteine
Step 1 of 2: cysteine dioxygenase (EC 1.13.11.20). Genes: Cdo1 (FREGRA_R01341, A0A7L3ZBG5)
  L-cysteine + O2 = 3-sulfino-L-alanine + H(+) [RHEA:20441]
